A KEGG organism pathway
Organism: Nocardia arthritidis (Prokaryotes > Bacteria > Actinomycetota > Nocardia)
Genes are placed on KEGG's reference pathway by orthology. The organism may not use every step.
Only part of this genome's gene assignments is listed here.

[Reaction sequence 1 (genes listed for only part of it)]
(1) Pyruvate => (R)-2-Methylmalate. Reaction R07399.
(2) (R)-2-Methylmalate <=> 2-Methylmaleate. (R)-2-Methylmalate <=> 2-Methylmaleate + H2O (R03896, EC 4.2.1.35). Catalysed by 3-isopropylmalate/(R)-2-methylmalate dehydratase large subunit: leuC (F5544_34260); 3-isopropylmalate/(R)-2-methylmalate dehydratase small subunit: leuD (F5544_34255).
(3) 2-Methylmaleate <=> D-erythro-3-Methylmalate. 2-Methylmaleate + H2O <=> D-erythro-3-Methylmalate (R03898, EC 4.2.1.35). Catalysed by 3-isopropylmalate/(R)-2-methylmalate dehydratase large subunit: leuC; 3-isopropylmalate/(R)-2-methylmalate dehydratase small subunit: leuD.
(4) D-erythro-3-Methylmalate <=> 2-Oxobutanoate. 2-Oxobutanoate + CO2 + NADH + H+ <=> D-erythro-3-Methylmalate + NAD+ (R00994, EC 1.1.1.85). Catalysed by 3-isopropylmalate dehydrogenase: F5544_16085, F5544_34315.

[Further reactions]
  Pyruvate => Parapyruvate. Parapyruvate <=> 2 Pyruvate (R00008, EC 4.1.3.17). Catalysed by 4-hydroxy-4-methyl-2-oxoglutarate aldolase: F5544_36420.
  Pyruvate => (S)-2-Acetolactate. (S)-2-Acetolactate + CO2 <=> 2 Pyruvate (R00226, EC 2.2.1.6). Catalysed by acetolactate synthase I/II/III large subunit: F5544_09815, F5544_32060, F5544_34535, F5544_44430; acetolactate synthase I/III small subunit: ilvN (F5544_34530).
  Itaconate <=> Itaconyl-CoA. ATP + Itaconate + CoA <=> ADP + Orthophosphate + Itaconyl-CoA (R02404, EC 6.2.1.5). Catalysed by succinyl-CoA synthetase alpha subunit: sucD (F5544_40195); succinyl-CoA synthetase beta subunit: sucC (F5544_40200).

This pathway is C5-Branched dibasic acid metabolism - Nocardia arthritidis.
KEGG pathway nah00660
Class: Metabolism > Carbohydrate metabolism
